Cellulose degradation in Aspergillus tanneri

Class: Glycan metabolism. Proteins placed by automatic annotation (unreviewed entries).

Other members. Genes: EYZ11_004794 (A0A4S3JJL5), EYZ11_003016 (A0A4S3JPE0), EYZ11_003505 (A0A4S3JTG0)
